Organism: Flavobacterium flevense. Proteins placed by automatic annotation (unreviewed entries).

Other members. Genes: FFL01_02460 (A0A4Y4AUU4), FFL01_27460 (A0A4Y4B261)

Pathway: UDP-alpha-D-xylose biosynthesis (nucleotide-sugar biosynthesis) in Flavobacterium flevense.
